Organism: Dietzia lutea. Proteins placed by automatic annotation (unreviewed entries).

Sub-pathway: 1,4-dihydroxy-2-naphthoate from chorismate
Step 4 of 7: o-succinylbenzoate synthase (EC 4.2.1.113). Genes: menC (A6035_12125, A0A2S1R915)
  (1R,6R)-6-hydroxy-2-succinyl-cyclohexa-2,4-diene-1-carboxylate = 2-succinylbenzoate + H2O [RHEA:10196]
Step 6 of 7: 1,4-dihydroxy-2-naphthoyl-CoA synthase (EC 4.1.3.36). Genes: menB (A6035_12130, A0A2S1R918)
  2-succinylbenzoyl-CoA + H(+) = 1,4-dihydroxy-2-naphthoyl-CoA + H2O [RHEA:26562]

Pathway: 1,4-dihydroxy-2-naphthoate biosynthesis (quinol/quinone metabolism) in Dietzia lutea.
